Organism: Oropetium thomaeum
Source: MapMan bin assignment (PLAZA 5.0)

Shared ATPase component (2):
Ot_Chr5_g02932, Ot_Chr3_gn33819

Complex (2):
Ot_Chr7_g10300, Ot_Chr2_gn32104

Complex (8):
Ot_Chr2_gn33058, Ot_Chr3_g11647, Ot_Chr5_g03894, Ot_Chr7_g26893, Ot_Chr9_g02165, Ot_Chr9_g14711, Ot_Un1_gn40775, Ot_Un66_gn41079

Complex (5):
Ot_Chr1_g09314, Ot_Chr1_g11458, Ot_Chr3_g07308, Ot_Chr4_g07903, Ot_Chr7_g23114

MapMan bin: Chromatin organisation > nucleosome remodeling > ISWI chromatin remodeling complexes
Identifier: 12.4.2
Parent bin: Chromatin organisation > nucleosome remodeling
Child terms with annotated genes: Chromatin organisation > nucleosome remodeling > ISWI chromatin remodeling complexes > shared ATPase component (CHR11/CHR17) (2); Chromatin organisation > nucleosome remodeling > ISWI chromatin remodeling complexes > ISWI-CDM complex (2); Chromatin organisation > nucleosome remodeling > ISWI chromatin remodeling complexes > ISWI-CRA complex (8); Chromatin organisation > nucleosome remodeling > ISWI chromatin remodeling complexes > ISWI-CDD complex (5)
